Glycolate biosynthesis in Fulvimonas soli

Class: Organic acid metabolism. Proteins placed by automatic annotation (unreviewed entries).

Sub-pathway: glycolate from 2-phosphoglycolate
Step 1 of 1: phosphoglycolate phosphatase (EC 3.1.3.18). Genes: C7456_106148 (A0A316IB69)
  2-phosphoglycolate + H2O = glycolate + phosphate [RHEA:14369]
